L-glutamate biosynthesis via GLT pathway in Penicillium subrubescens

Class: Amino-acid biosynthesis. Proteins placed by automatic annotation (unreviewed entries).

Sub-pathway: L-glutamate from 2-oxoglutarate and L-glutamine (NAD(+) route)
Step 1 of 1: glutamate synthase (NADH) (EC 1.4.1.14). Genes: PENSUB_6803 (A0A1Q5TU91)
  2 L-glutamate + NAD(+) = L-glutamine + 2-oxoglutarate + NADH + H(+) [RHEA:13753]
